Organism: Rattus norvegicus (translated from human by orthology)

Regulation collected from pathway and interaction resources:
1. A0A8I6GCP2 inhibits [this gene product] [HPRD, PhosphoSite, SIGNOR, iPTMnet, phosphoELM; PMID 20739275]
2. A0A0G2JSI8 regulates transcription of [this gene product] [HTRIdb; PMID 20610535]
3. Foxp3 regulates transcription of [this gene product] [HTRIdb; PMID 20554955]
4. Phosphorylation at Ser568 by Csnk1a1 [SIGNOR; PMID 20739275]
5. Phosphorylation at Ser571 by A0A8I6GCP2 [HPRD, PhosphoSite, SIGNOR, phosphoELM; PMID 20739275]
6. Binding partners, no direction known: Ctps1 [HINT, HuRI, IntAct; PMID 33961781, 35271311, 28514442, 32296183]; [this gene product] [HINT, HPRD, IntAct; PMID 31873303, 34583994, 16189514, 25416956, 31515488]; Spg21 [HPRD, IntAct, SPIKE; PMID 16189514, 25416956]

Target: Ctps2
Identifier: Q5U2N0
Protein name: CTP synthase 2